One subsystem of AGORA2 Streptococcus massiliensis DSM 18628, a genome-scale metabolic model of Streptococcus massiliensis DSM 18628, version 2.01: 10 reactions and 8 genes.

reaction | equation | compartment | EC | gene rule | PMID
5-deoxyadenosine nuclosidase | 5-Deoxyadenosine + H2O -> 5-deoxyribose + Adenine | cytosol | - | - | -
Arginine deiminase | L-arginine + H2O -> L-citrulline + Ammonium | cytosol | 3.5.3.6 | A3I3_RS0103150 | -
Carbamate kinase | ATP + CO2 + Ammonium <-> ADP + Carbamoyl phosphate + 2 H+ | cytosol | 2.7.2.2 | A3I3_RS0103170 | -
L-Erythro-4-Hydroxyglutamate:2-Oxoglutarate Aminotransferase | 2-Oxoglutarate + erythro-4-hydroxy-L-glutamate(1-) -> 4-hydroxy-2-oxoglutarate(2-) + L-glutamate | cytosol | 2.6.1.1 | A3I3_RS0105410 | -
glutamate 5-kinase | ATP + L-glutamate -> ADP + L-Glutamate 5-phosphate | cytosol | 2.7.2.11 | A3I3_RS0102550 | -
Glutamate-5-semialdehyde dehydrogenase, reversible | L-Glutamate 5-phosphate + H+ + NADPH <-> L-Glutamate 5-semialdehyde + NADP+ + phosphate | cytosol | 1.2.1.41 | A3I3_RS0102555 | -
methylthioadenosine nucleosidase | 5-Methylthioadenosine + H2O -> 5-Methylthio-D-ribose + Adenine | cytosol | 3.2.2.16 | A3I3_RS0101630 and A3I3_RS0101630 | -
ornithine cyclodeaminase | Ornithine -> Ammonium + L-proline | cytosol | 4.3.1.12 | A3I3_RS0104975 | -
L-ProlineNADP+ 5-oxidoreductase | NADP+ + L-proline <-> 1-Pyrroline-5-carboxylate + 2 H+ + NADPH | cytosol | 1.5.1.2 | A3I3_RS0102560 | -
L-ProlineNAD+ 5-Oxidoreductase | NAD+ + L-proline -> 1-Pyrroline-5-carboxylate + 2 H+ + NADH | cytosol | 1.5.1.2, 1.5.99.8 | A3I3_RS0102560 | -

Subsystem: Arginine and proline metabolism